UDP-alpha-D-xylose biosynthesis in Mariniphaga sediminis

Class: Nucleotide-sugar biosynthesis. Proteins placed by automatic annotation (unreviewed entries).

Other members. Genes: D1164_15115 (A0A399CZQ6)
